Organism: Camphora micrantha. Proteins placed by automatic annotation (unreviewed entries).

Sub-pathway: GDP-L-fucose from GDP-alpha-D-mannose
Step 2 of 2: GDP-L-fucose synthase (EC 1.1.1.271). Genes: CKAN_02045900 (A0A443PKM9)
  GDP-beta-L-fucose + NADP(+) = GDP-4-dehydro-alpha-D-rhamnose + NADPH + H(+) [RHEA:18885]

Pathway: GDP-L-fucose biosynthesis via de novo pathway (nucleotide-sugar biosynthesis) in Camphora micrantha.
